L-lysine biosynthesis via DAP pathway in Ketobacter alkanivorans

Class: Amino-acid biosynthesis. Proteins placed by automatic annotation (unreviewed entries).

Sub-pathway: (S)-tetrahydrodipicolinate from L-aspartate
Step 1 of 4: aspartate kinase (EC 2.7.2.4). Genes: Kalk_04265 (A0A2K9LH51)
  L-aspartate + ATP = 4-phospho-L-aspartate + ADP [RHEA:23776]
Step 2 of 4: aspartate-semialdehyde dehydrogenase (EC 1.2.1.11). Genes: asd (Kalk_01635, A0A2K9LFS5)
  L-aspartate 4-semialdehyde + phosphate + NADP(+) = 4-phospho-L-aspartate + NADPH + H(+) [RHEA:24284]
Step 3 of 4: 4-hydroxy-tetrahydrodipicolinate synthase (EC 4.3.3.7). Genes: dapA (Kalk_20030, A0A2K9LQG6)
  L-aspartate 4-semialdehyde + pyruvate = (2S,4S)-4-hydroxy-2,3,4,5-tetrahydrodipicolinate + H2O + H(+) [RHEA:34171]
Step 4 of 4: 4-hydroxy-tetrahydrodipicolinate reductase (EC 1.17.1.8). Genes: dapB (Kalk_06915, A0A2K9LR97)
  (S)-2,3,4,5-tetrahydrodipicolinate + NADP(+) + H2O = (2S,4S)-4-hydroxy-2,3,4,5-tetrahydrodipicolinate + NADPH + H(+) [RHEA:35331]
  (S)-2,3,4,5-tetrahydrodipicolinate + NAD(+) + H2O = (2S,4S)-4-hydroxy-2,3,4,5-tetrahydrodipicolinate + NADH + H(+) [RHEA:35323]

Sub-pathway: LL-2,6-diaminopimelate from (S)-tetrahydrodipicolinate (succinylase route)
Step 1 of 3: 2,3,4,5-tetrahydropyridine-2,6-dicarboxylate N-succinyltransferase (EC 2.3.1.117). Genes: dapD (Kalk_04610, A0A2K9LHK0)
  (S)-2,3,4,5-tetrahydrodipicolinate + succinyl-CoA + H2O = (S)-2-succinylamino-6-oxoheptanedioate + CoA [RHEA:17325]
Step 3 of 3: succinyl-diaminopimelate desuccinylase (EC 3.5.1.18). Genes: dapE (Kalk_04625, A0A2K9LHA0)
  N-succinyl-(2S,6S)-2,6-diaminopimelate + H2O = (2S,6S)-2,6-diaminopimelate + succinate [RHEA:22608]

Sub-pathway: DL-2,6-diaminopimelate from LL-2,6-diaminopimelate
Step 1 of 1: diaminopimelate epimerase (EC 5.1.1.7). Genes: dapF (Kalk_09240, A0A2K9LJQ2)
  (2S,6S)-2,6-diaminopimelate = meso-2,6-diaminopimelate [RHEA:15393]

Sub-pathway: L-lysine from DL-2,6-diaminopimelate
Step 1 of 1: diaminopimelate decarboxylase (EC 4.1.1.20). Genes: lysA (Kalk_09235, A0A2K9LJS1)
  meso-2,6-diaminopimelate + H(+) = L-lysine + CO2 [RHEA:15101]
